Organism: Ananas comosus
Source: MapMan bin assignment (PLAZA 5.0)

Genes assigned to this bin (2):
- LOC109716277 (paired amphipathic helix protein Sin3-like 4)
- LOC109710105 (paired amphipathic helix protein Sin3-like 4)

MapMan bin: Chromatin organisation > post-translational histone modification > histone deacetylation > HD1 histone deacetylase family > class-I histone deacetylase activities > SNL-HDA19 histone deacetylase complex > key scaffold component SNL
Identifier: 12.3.2.1.1.2.2
Parent bin: Chromatin organisation > post-translational histone modification > histone deacetylation > HD1 histone deacetylase family > class-I histone deacetylase activities > SNL-HDA19 histone deacetylase complex
